One subsystem of EMBL GEMs Erythrobacter atlanticus s21 N3, a genome-scale metabolic model of Erythrobacter atlanticus s21 N3: 3 reactions and 2 genes.
The model file names no subsystems; reactions are grouped by the subsystem or pathway that their identifiers have in BiGG, VMH, KEGG or MetaCyc, so a group may be only a fragment of its pathway.

reaction | equation | compartment | EC | gene rule | PMID
Betaine-homocysteine S-methyltransferase | Glycine betaine + L-Homocysteine -> L-Methionine + N,N-Dimethylglycine | cytosol | 2.1.1.5 | - | -
DMGDH | FAD + H2O + N,N-Dimethylglycine <-> FADH2 + Formaldehyde + Sarcosine | cytosol | - | - | -
Glycine-cleavage complex | Glycine + H+ + Lipoylprotein -> CO2 + S Aminomethyldihydrolipoylprotein | cytosol | 1.4.4.2 | WP_048886393.1 and WP_048886394.1 | -

Genes: WP_048886393.1, WP_048886394.1

Subsystem: Glycine, serine and threonine metabolism